Organism: Phyllostachys heterocycla
Source: PlantRegMap
Method: promoter scan with the factor's binding motif, no further support

Genes with the motif in their promoter (402):
PH01000000G2180, PH01000003G0390, PH01000005G0050, PH01000005G3500, PH01000013G1020, PH01000014G0030, PH01000014G1100, PH01000016G0730, PH01000017G2410, PH01000017G2520, PH01000020G0870, PH01000020G1390, PH01000028G1110, PH01000037G0340, PH01000040G2330, PH01000041G1260, PH01000042G1590, PH01000050G0850, PH01000052G0880, PH01000053G2220, PH01000055G1350, PH01000055G1960, PH01000057G1110, PH01000057G1950, PH01000057G1960,
PH01000071G1820, PH01000072G0300, PH01000074G0790, PH01000078G1320, PH01000079G1620, PH01000080G0960, PH01000081G0970, PH01000082G1200, PH01000083G1190, PH01000083G1390, PH01000084G1400, PH01000086G0280, PH01000091G0030, PH01000091G0370, PH01000093G1590, PH01000104G0690, PH01000104G1110, PH01000104G1630, PH01000108G0470, PH01000111G0370, PH01000113G0480, PH01000120G0030, PH01000121G1350, PH01000122G1280, PH01000127G1010,
PH01000129G1370, PH01000133G1420, PH01000136G1440, PH01000143G0500, PH01000145G0550, PH01000150G1030, PH01000152G1100, PH01000157G0540, PH01000157G0980, PH01000157G1470, PH01000158G1230, PH01000165G0160, PH01000169G0330, PH01000170G1330, PH01000171G0690, PH01000172G0370, PH01000173G0470, PH01000174G0220, PH01000176G0540, PH01000177G1220, PH01000180G1050, PH01000182G1280, PH01000190G0650, PH01000192G0340, PH01000194G0490,
PH01000194G0680, PH01000197G1290, PH01000198G0460, PH01000209G0080, PH01000216G1280, PH01000227G0560, PH01000230G0210, PH01000230G0450, PH01000235G0790, PH01000244G0290, PH01000244G0440, PH01000253G0550, PH01000254G0110, PH01000254G0720, PH01000255G0920, PH01000256G0650, PH01000259G0350, PH01000266G0360, PH01000271G1020, PH01000275G0440, PH01000276G0850, PH01000276G1330, PH01000276G1340, PH01000280G1350, PH01000282G0520,
PH01000290G0170, PH01000290G0630, PH01000292G0060, PH01000300G0110, PH01000309G0650, PH01000309G0690, PH01000313G0530, PH01000316G0910, PH01000317G0700, PH01000317G0730, PH01000320G0570, PH01000327G0330, PH01000336G0700, PH01000336G0710, PH01000344G0430, PH01000346G0910, PH01000352G1120, PH01000353G1140, PH01000356G0480, PH01000364G0120, PH01000365G0830, PH01000370G0640, PH01000377G0760, PH01000382G0430, PH01000385G0300,
PH01000385G0450, PH01000390G0680, PH01000391G0010, PH01000392G0700, PH01000393G0240, PH01000395G0750, PH01000406G0370, PH01000410G1010, PH01000429G0950, PH01000431G0850, PH01000432G0460, PH01000432G0790, PH01000436G0300, PH01000455G0220, PH01000487G0320, PH01000492G0610, PH01000494G0040, PH01000496G0400, PH01000513G0380, PH01000517G0790, PH01000521G0110, PH01000523G0700, PH01000545G1010, PH01000552G0300, PH01000562G0770,
PH01000567G0550, PH01000578G0740, PH01000581G0290, PH01000581G0490, PH01000598G0710, PH01000604G0660, PH01000608G0290, PH01000608G0420, PH01000609G0020, PH01000609G0140, PH01000617G0160, PH01000617G0440, PH01000618G0170, PH01000623G0490, PH01000632G0390, PH01000633G0730, PH01000642G0230, PH01000643G0180, PH01000644G0540, PH01000645G0390, PH01000654G0710, PH01000660G0570, PH01000662G0640, PH01000668G0100, PH01000678G0660,
PH01000680G0150, PH01000690G0410, PH01000696G0700, PH01000714G0620, PH01000719G0160, PH01000728G0320, PH01000734G0060, PH01000737G0320, PH01000737G0530, PH01000740G0750, PH01000742G0470, PH01000746G0570, PH01000759G0450, PH01000763G0250, PH01000779G0530, PH01000781G0600, PH01000802G0390, PH01000810G0380, PH01000823G0640, PH01000836G0720, PH01000845G0490, PH01000846G0140, PH01000855G0420, PH01000871G0540, PH01000873G0200,
PH01000881G0370, PH01000893G0390, PH01000894G0310, PH01000909G0210, PH01000941G0110, PH01000948G0120, PH01000955G0430, PH01000963G0140, PH01000966G0400, PH01000974G0600, PH01000991G0140, PH01001045G0070, PH01001052G0370, PH01001053G0410, PH01001054G0260, PH01001065G0060, PH01001070G0650, PH01001071G0570, PH01001075G0390, PH01001079G0490, PH01001088G0320, PH01001094G0500, PH01001103G0240, PH01001117G0450, PH01001142G0060,
PH01001155G0410, PH01001158G0660, PH01001171G0010, PH01001173G0360, PH01001194G0040, PH01001213G0390, PH01001214G0280, PH01001215G0330, PH01001227G0170, PH01001253G0160, PH01001260G0170, PH01001265G0020, PH01001266G0620, PH01001294G0310, PH01001300G0540, PH01001313G0310, PH01001326G0560, PH01001333G0120, PH01001341G0230, PH01001354G0290, PH01001377G0330, PH01001382G0310, PH01001383G0140, PH01001391G0440, PH01001410G0330,
PH01001410G0460, PH01001434G0510, PH01001513G0230, PH01001514G0130, PH01001519G0200, PH01001531G0150, PH01001543G0150, PH01001544G0050, PH01001567G0410, PH01001571G0050, PH01001572G0220, PH01001577G0230, PH01001606G0050, PH01001614G0480, PH01001615G0050, PH01001615G0290, PH01001619G0180, PH01001624G0020, PH01001635G0290, PH01001664G0150, PH01001678G0300, PH01001689G0140, PH01001697G0060, PH01001710G0260, PH01001724G0210,
PH01001726G0360, PH01001745G0260, PH01001759G0250, PH01001770G0210, PH01001795G0340, PH01001803G0260, PH01001805G0050, PH01001811G0040, PH01001816G0250, PH01001817G0240, PH01001842G0180, PH01001872G0450, PH01001876G0230, PH01001896G0200, PH01001899G0080, PH01001945G0220, PH01001955G0160, PH01001962G0180, PH01001963G0190, PH01001997G0340, PH01002002G0280, PH01002053G0060, PH01002067G0300, PH01002078G0040, PH01002078G0080,
PH01002103G0380, PH01002142G0190, PH01002186G0270, PH01002200G0240, PH01002200G0250, PH01002206G0070, PH01002216G0160, PH01002246G0310, PH01002251G0250, PH01002253G0270, PH01002281G0160, PH01002302G0150, PH01002308G0350, PH01002324G0320, PH01002356G0260, PH01002382G0040, PH01002396G0290, PH01002400G0020, PH01002400G0030, PH01002407G0280, PH01002423G0120, PH01002426G0020, PH01002444G0060, PH01002483G0020, PH01002495G0170,
PH01002498G0280, PH01002550G0080, PH01002571G0110, PH01002604G0050, PH01002609G0180, PH01002656G0020, PH01002691G0060, PH01002703G0150, PH01002804G0240, PH01002889G0210, PH01002902G0100, PH01002913G0200, PH01002931G0060, PH01003023G0160, PH01003060G0200, PH01003099G0030, PH01003114G0090, PH01003158G0040, PH01003184G0130, PH01003208G0230, PH01003209G0010, PH01003239G0270, PH01003279G0190, PH01003289G0150, PH01003316G0140,
PH01003370G0100, PH01003376G0020, PH01003409G0200, PH01003429G0030, PH01003449G0120, PH01003491G0130, PH01003511G0110, PH01003526G0050, PH01003576G0040, PH01003670G0190, PH01003812G0060, PH01003892G0010, PH01003894G0070, PH01003954G0110, PH01004013G0070, PH01004094G0100, PH01004107G0090, PH01004202G0070, PH01004307G0060, PH01004448G0100, PH01004449G0040, PH01004449G0050, PH01004564G0080, PH01004659G0050, PH01004804G0080,
PH01004816G0100, PH01004821G0090, PH01004858G0060, PH01004903G0030, PH01005352G0040, PH01005377G0030, PH01005398G0070, PH01005411G0070, PH01005548G0080, PH01005567G0040, PH01005955G0080, PH01006080G0040, PH01007027G0030, PH01007114G0040, PH01007780G0020, PH01009771G0010, PH01012908G0010, PH01075191G0010, PH01084788G0010, PH01089941G0010, PH01147058G0010, PH01156540G0010, PH01159786G0010, PH01174443G0010, PH01175679G0010,
PH01264382G0010, PH01264417G0010

Regulon: PH01001077G0020 targets
